Organism: Mucilaginibacter yixingensis. Proteins placed by automatic annotation (unreviewed entries).

Sub-pathway: lipid IV(A) from (3R)-3-hydroxytetradecanoyl-[acyl-carrier-protein] and UDP-N-acetyl-alpha-D-glucosamine
Step 2 of 6: UDP-3-O-acyl-N-acetylglucosamine deacetylase (EC 3.5.1.108). Genes: lpxC (C8P68_102627, A0A2T5JDF1)
  a UDP-3-O-[(3R)-3-hydroxyacyl]-N-acetyl-alpha-D-glucosamine + H2O = a UDP-3-O-[(3R)-3-hydroxyacyl]-alpha-D-glucosamine + acetate [RHEA:67816]
Step 6 of 6: tetraacyldisaccharide 4'-kinase (EC 2.7.1.130). Genes: lpxK (C8P68_105188, A0A2T5J895)
  a lipid A disaccharide + ATP = a lipid IVA + ADP + H(+) [RHEA:67840]

Pathway: lipid IV(A) biosynthesis (glycolipid biosynthesis) in Mucilaginibacter yixingensis.
